A KEGG organism pathway
Organism: Macrococcoides canis (Prokaryotes > Bacteria > Bacilli > Macrococcoides)
The steps and any description are KEGG's general ones. This genome's genes are matched to them by orthology.

[Reaction sequence 1]
Step 1: L-Ornithine <=> L-Glutamate 5-semialdehyde. L-Ornithine + 2-Oxoglutarate <=> L-Glutamate 5-semialdehyde + L-Glutamate (R00667, EC 2.6.1.13). Catalysed by ornithine--oxo-acid transaminase: rocD2 (MCCS_08020).
Step 2: L-Glutamate 5-semialdehyde <=> (S)-1-Pyrroline-5-carboxylate. L-Glutamate 5-semialdehyde <=> (S)-1-Pyrroline-5-carboxylate + H2O (R03314). Non-enzymatic.
Step 3: (S)-1-Pyrroline-5-carboxylate <=> L-Proline. L-Proline + NAD+ <=> (S)-1-Pyrroline-5-carboxylate + NADH + H+ (R01248, EC 1.5.1.2). Catalysed by pyrroline-5-carboxylate reductase: proC_2 (MCCS_13430), proC_1 (MCCS_02980). Alternatively: L-Proline + NADP+ <=> (S)-1-Pyrroline-5-carboxylate + NADPH + H+ (R01251, EC 1.5.1.2). Catalysed by pyrroline-5-carboxylate reductase: proC_2, proC_1.
Step 4: L-Proline => (S)-1-Pyrroline-5-carboxylate. L-Proline + Quinone <=> (S)-1-Pyrroline-5-carboxylate + Hydroquinone (R01253, EC 1.5.5.2). Catalysed by proline dehydrogenase: fadM (MCCS_18690).

[Reaction sequence 2 (genes listed for only part of it)]
Step 1: L-Arginine => Agmatine. Reaction R00566. No gene is listed for this step.
Step 2: Agmatine => Putrescine. Agmatine + H2O <=> Putrescine + Urea (R01157, EC 3.5.3.11). Catalysed by agmatinase: speB (MCCS_21220).
Step 3: New starting compound: S-Adenosyl-L-methionine => S-Adenosylmethioninamine. S-Adenosyl-L-methionine + H+ <=> S-Adenosylmethioninamine + CO2 (R00178, EC 4.1.1.50). Catalysed by S-adenosylmethionine decarboxylase: speH (MCCS_21200).
Step 4: S-Adenosylmethioninamine + Putrescine => Spermidine. S-Adenosylmethioninamine + Putrescine <=> 5'-Methylthioadenosine + Spermidine (R01920, EC 2.5.1.16). Catalysed by spermidine synthase: speE (MCCS_21210).

[Further reactions]
N4-Acetylaminobutanal => 4-Acetamidobutanoate. N4-Acetylaminobutanal + NAD+ + H2O <=> 4-Acetamidobutanoate + NADH + H+ (R05050, EC 1.2.1.3). Catalysed by aldehyde dehydrogenase (NAD+): aldA (MCCS_05940).
L-Glutamate 5-semialdehyde => L-Glutamate. L-Glutamate 5-semialdehyde + NADP+ + H2O <=> L-Glutamate + NADPH + H+ (R13148, EC 1.2.1.88). Catalysed by 1-pyrroline-5-carboxylate dehydrogenase: rocA1 (MCCS_08010).
L-Arginine => L-Ornithine. L-Arginine + H2O <=> L-Ornithine + Urea (R00551, EC 3.5.3.1). Catalysed by arginase: arg (MCCS_04960).
N(omega)-Hydroxyarginine => Nitric oxide. 2 N(omega)-Hydroxyarginine + Reduced flavodoxin + 2 Oxygen <=> 2 L-Citrulline + 2 Nitric oxide + Oxidized flavodoxin + 2 H2O (R11713, EC 1.14.14.47). Catalysed by nitric-oxide synthase, bacterial: nos (MCCS_21100).
L-Arginine => N(omega)-Hydroxyarginine. 2 L-Arginine + 2 Reduced flavodoxin + 2 Oxygen <=> 2 N(omega)-Hydroxyarginine + 2 Oxidized flavodoxin + 2 H2O (R11712, EC 1.14.14.47). Catalysed by nitric-oxide synthase, bacterial: nos.
4-Aminobutyraldehyde => 4-Aminobutanoate. 4-Aminobutyraldehyde + NADP+ + H2O <=> 4-Aminobutanoate + NADPH + H+ (R01986, EC 1.2.1.3). Catalysed by aldehyde dehydrogenase (NAD+): aldA.
4-Aminobutyraldehyde => 4-Aminobutanoate. 4-Aminobutyraldehyde + NAD+ + H2O <=> 4-Aminobutanoate + NADH + H+ (R02549, EC 1.2.1.3). Catalysed by aldehyde dehydrogenase (NAD+): aldA.
Putrescine => N-Acetylputrescine. Acetyl-CoA + Putrescine <=> CoA + N-Acetylputrescine (R01154, EC 2.3.1.57). Catalysed by diamine N-acetyltransferase: MCCS_01170.
L-Glutamate 5-semialdehyde => L-Glutamate. L-Glutamate 5-semialdehyde + NAD+ + H2O <=> L-Glutamate + NADH + H+ (R00245, EC 1.2.1.88). Catalysed by 1-pyrroline-5-carboxylate dehydrogenase: rocA1.
(S)-1-Pyrroline-5-carboxylate => L-Glutamate. (S)-1-Pyrroline-5-carboxylate + NAD+ + 2 H2O <=> L-Glutamate + NADH + H+ (R00707, EC 1.2.1.88). Catalysed by 1-pyrroline-5-carboxylate dehydrogenase: rocA1.
L-1-Pyrroline-3-hydroxy-5-carboxylate => Hydroxyproline. Hydroxyproline + NAD+ <=> L-1-Pyrroline-3-hydroxy-5-carboxylate + NADH + H+ (R03291, EC 1.5.1.2). Catalysed by pyrroline-5-carboxylate reductase: proC_2, proC_1.
L-1-Pyrroline-3-hydroxy-5-carboxylate => Hydroxyproline. Hydroxyproline + NADP+ <=> L-1-Pyrroline-3-hydroxy-5-carboxylate + NADPH + H+ (R03293, EC 1.5.1.2). Catalysed by pyrroline-5-carboxylate reductase: proC_2, proC_1.
L-4-Hydroxyglutamate semialdehyde => L-erythro-4-Hydroxyglutamate. L-erythro-4-Hydroxyglutamate + NADH + H+ <=> L-4-Hydroxyglutamate semialdehyde + NAD+ + H2O (R05051, EC 1.2.1.88). Catalysed by 1-pyrroline-5-carboxylate dehydrogenase: rocA1.
L-1-Pyrroline-3-hydroxy-5-carboxylate => L-erythro-4-Hydroxyglutamate. L-1-Pyrroline-3-hydroxy-5-carboxylate + NAD+ + 2 H2O <=> L-erythro-4-Hydroxyglutamate + NADH + H+ (R04444, EC 1.2.1.88). Catalysed by 1-pyrroline-5-carboxylate dehydrogenase: rocA1.
L-1-Pyrroline-3-hydroxy-5-carboxylate => L-erythro-4-Hydroxyglutamate. L-1-Pyrroline-3-hydroxy-5-carboxylate + NADP+ + 2 H2O <=> L-erythro-4-Hydroxyglutamate + NADPH + H+ (R04445, EC 1.2.1.88). Catalysed by 1-pyrroline-5-carboxylate dehydrogenase: rocA1.

This pathway is Arginine and proline metabolism - Macrococcoides canis.
KEGG pathway mcak00330
Class: Metabolism > Amino acid metabolism

[Modules complete in this genome]
Proline degradation, proline => glutamate (M00970)
Proline metabolism (M00972)
